A KEGG organism pathway
Organism: Zobellia laminariae (Prokaryotes > Bacteria > Bacteroidota > Zobellia)
Genes are placed on KEGG's reference pathway by orthology. The organism may not use every step.

[Reaction sequence 1 (genes listed for only part of it)]
(1) alpha-D-Glucose => alpha-D-Glucose 6-phosphate. ATP + alpha-D-Glucose <=> ADP + alpha-D-Glucose 6-phosphate (R01786, EC 2.7.1.2). Catalysed by glucokinase: glk (Q5W13_01415). Alternatively: Polyphosphate + alpha-D-Glucose <=> Polyphosphate + alpha-D-Glucose 6-phosphate (R02189, EC 2.7.1.63). Catalysed by polyphosphate glucokinase: Q5W13_13490.
(2) alpha-D-Glucose 6-phosphate <=> D-Fructose 6-phosphate. Reaction R13199. No gene is listed for this step.
(3) D-Fructose 6-phosphate => D-Fructose 1,6-bisphosphate. ATP + D-Fructose 6-phosphate <=> ADP + D-Fructose 1,6-bisphosphate (R00756, EC 2.7.1.11). Catalysed by 6-phosphofructokinase 1: Q5W13_09785; 6-phosphofructokinase 2: Q5W13_01405; ATP-dependent phosphofructokinase / diphosphate-dependent phosphofructokinase: Q5W13_12985.
(4) D-Fructose 1,6-bisphosphate <=> Glycerone phosphate + D-Glyceraldehyde 3-phosphate (R01068, EC 4.1.2.13). Catalysed by fructose-bisphosphate aldolase, class I: Q5W13_01410.
(5) Glycerone phosphate <=> D-Glyceraldehyde 3-phosphate. D-Glyceraldehyde 3-phosphate <=> Glycerone phosphate (R01015, EC 5.3.1.1). Catalysed by triosephosphate isomerase (TIM): tpiA (Q5W13_13855).
(6) D-Glyceraldehyde 3-phosphate <=> 3-Phospho-D-glyceroyl phosphate. D-Glyceraldehyde 3-phosphate + Orthophosphate + NAD+ <=> 3-Phospho-D-glyceroyl phosphate + NADH + H+ (R01061, EC 1.2.1.12). Catalysed by glyceraldehyde 3-phosphate dehydrogenase (phosphorylating): Q5W13_17200, gap (Q5W13_22345), gap (Q5W13_23660).
(7) 3-Phospho-D-glyceroyl phosphate <=> 3-Phospho-D-glycerate. Reaction R01512. No gene is listed for this step.
(8) 3-Phospho-D-glycerate <=> 2-Phospho-D-glycerate. 2-Phospho-D-glycerate <=> 3-Phospho-D-glycerate (R01518, EC 5.4.2.11, 5.4.2.12). Catalysed by 2,3-bisphosphoglycerate-dependent phosphoglycerate mutase: Q5W13_01400; 2,3-bisphosphoglycerate-independent phosphoglycerate mutase: gpmI (Q5W13_03540).
(9) 2-Phospho-D-glycerate <=> Phosphoenolpyruvate. 2-Phospho-D-glycerate <=> Phosphoenolpyruvate + H2O (R00658, EC 4.2.1.11). Catalysed by enolase 1/2/3: eno (Q5W13_01285), eno (Q5W13_12565).
(10) Phosphoenolpyruvate => Pyruvate. ATP + Pyruvate <=> ADP + Phosphoenolpyruvate (R00200, EC 2.7.1.40). Catalysed by pyruvate kinase: pyk (Q5W13_07855).

[Reaction sequence 2 (genes listed for only part of it)]
(1) Oxaloacetate => Phosphoenolpyruvate. ATP + Oxaloacetate <=> ADP + Phosphoenolpyruvate + CO2 (R00341, EC 4.1.1.49). Catalysed by phosphoenolpyruvate carboxykinase (ATP): pckA (Q5W13_10660).
(2) Phosphoenolpyruvate <=> 2-Phospho-D-glycerate. Reaction R00658 (eno), as in step 9 of reaction sequence 1.
(3) 2-Phospho-D-glycerate <=> 3-Phospho-D-glycerate. Reaction R01518 (Q5W13_01400, gpmI), as in step 8 of reaction sequence 1.
(4) 3-Phospho-D-glycerate <=> 3-Phospho-D-glyceroyl phosphate. Reaction R01512. No gene is listed for this step.
(5) 3-Phospho-D-glyceroyl phosphate <=> D-Glyceraldehyde 3-phosphate. Reaction R01061 (Q5W13_17200, gap), as in step 6 of reaction sequence 1.
(6) D-Glyceraldehyde 3-phosphate <=> Glycerone phosphate. Reaction R01015 (tpiA), as in step 5 of reaction sequence 1.
(7) Glycerone phosphate + D-Glyceraldehyde 3-phosphate <=> D-Fructose 1,6-bisphosphate. Reaction R01068 (Q5W13_01410), as in step 4 of reaction sequence 1.
(8) D-Fructose 1,6-bisphosphate => D-Fructose 6-phosphate. D-Fructose 1,6-bisphosphate + H2O <=> D-Fructose 6-phosphate + Orthophosphate (R00762, EC 3.1.3.11). Catalysed by fructose-1,6-bisphosphatase I: fbp (Q5W13_06585).

[Further reactions]
* Pyruvate + Thiamin diphosphate => 2-(alpha-Hydroxyethyl)thiamine diphosphate. Pyruvate + Thiamin diphosphate <=> 2-(alpha-Hydroxyethyl)thiamine diphosphate + CO2 (R00014, EC 1.2.4.1). Catalysed by pyruvate dehydrogenase E1 component subunit alpha: pdhA (Q5W13_04360); pyruvate dehydrogenase E1 component subunit beta: Q5W13_04225.
* 2-(alpha-Hydroxyethyl)thiamine diphosphate + Enzyme N6-(lipoyl)lysine <=> [Dihydrolipoyllysine-residue acetyltransferase] S-acetyldihydrolipoyllysine + Thiamin diphosphate (R03270, EC 1.2.4.1). Catalysed by pyruvate dehydrogenase E1 component subunit alpha: pdhA; pyruvate dehydrogenase E1 component subunit beta: Q5W13_04225.
* Enzyme N6-(dihydrolipoyl)lysine <=> Enzyme N6-(lipoyl)lysine. Enzyme N6-(dihydrolipoyl)lysine + NAD+ <=> Enzyme N6-(lipoyl)lysine + NADH + H+ (R07618, EC 1.8.1.4). Catalysed by dihydrolipoyl dehydrogenase: lpdA (Q5W13_02330).
* alpha-D-Glucose <=> beta-D-Glucose (R01602, EC 5.1.3.3). Catalysed by aldose 1-epimerase: Q5W13_14695, Q5W13_17955, Q5W13_22350.
* beta-D-Glucose => beta-D-Glucose 6-phosphate. ATP + beta-D-Glucose <=> ADP + beta-D-Glucose 6-phosphate (R01600, EC 2.7.1.2). Catalysed by glucokinase: glk.
* beta-D-Glucose => beta-D-Glucose 6-phosphate. Polyphosphate + beta-D-Glucose <=> Polyphosphate + beta-D-Glucose 6-phosphate (R02187, EC 2.7.1.63). Catalysed by polyphosphate glucokinase: Q5W13_13490.
* D-Fructose 6-phosphate <=> D-Fructose 1,6-bisphosphate. Diphosphate + D-Fructose 6-phosphate <=> Orthophosphate + D-Fructose 1,6-bisphosphate (R00764, EC 2.7.1.90). Catalysed by ATP-dependent phosphofructokinase / diphosphate-dependent phosphofructokinase: Q5W13_12985.
* D-Glyceraldehyde 3-phosphate => 3-Phospho-D-glycerate. D-Glyceraldehyde 3-phosphate + NADP+ + H2O <=> 3-Phospho-D-glycerate + NADPH + H+ (R01058, EC 1.2.1.9). Catalysed by glyceraldehyde-3-phosphate dehydrogenase (NADP+): Q5W13_22070.
* Acetate => Acetyl-CoA. ATP + Acetate + CoA <=> AMP + Diphosphate + Acetyl-CoA (R00235, EC 6.2.1.1). Catalysed by acetyl-CoA synthetase: acs (Q5W13_23835).
* Acetaldehyde <=> Acetate. Acetaldehyde + NADP+ + H2O <=> Acetate + NADPH + H+ (R00711, EC 1.2.1.-). Catalysed by aldehyde dehydrogenase: Q5W13_13700.
* Ethanol <=> Acetaldehyde. Ethanol + NAD+ <=> Acetaldehyde + NADH + H+ (R00754, EC 1.1.1.1). Catalysed by S-(hydroxymethyl)glutathione dehydrogenase / alcohol dehydrogenase: Q5W13_17840.
* D-Glucose 1-phosphate => alpha-D-Glucose. D-Glucose 1-phosphate + H2O <=> alpha-D-Glucose + Orthophosphate (R00947, EC 3.1.3.10). Catalysed by glucose-1-phosphatase: Q5W13_17265.
* D-Glucose 1-phosphate <=> alpha-D-Glucose 6-phosphate (R00959, EC 5.4.2.2). Catalysed by phosphoglucomutase: Q5W13_16775.

[Compounds on the reference map, across all species]
Pyruvate; Acetyl-CoA; D-Glucose; Acetate; Oxaloacetate; Thiamin diphosphate; Phosphoenolpyruvate; Acetaldehyde; D-Fructose 6-phosphate; D-Glucose 1-phosphate; Glycerone phosphate; D-Glyceraldehyde 3-phosphate; (S)-Lactate; 3-Phospho-D-glycerate; beta-D-Glucose; 3-Phospho-D-glyceroyl phosphate; alpha-D-Glucose; D-Fructose 1,6-bisphosphate; Ethanol; 2-Phospho-D-glycerate; alpha-D-Glucose 6-phosphate; 2,3-Bisphospho-D-glycerate; beta-D-Glucose 6-phosphate; Salicin; 2-(alpha-Hydroxyethyl)thiamine diphosphate; Arbutin; Arbutin 6-phosphate; Salicin 6-phosphate; Enzyme N6-(lipoyl)lysine; Enzyme N6-(dihydrolipoyl)lysine; [Dihydrolipoyllysine-residue acetyltransferase] S-acetyldihydrolipoyllysine

Name of this pathway: Glycolysis / Gluconeogenesis - Zobellia laminariae
KEGG pathway zla00010
Class: Metabolism > Carbohydrate metabolism

Glycolysis is the process of converting glucose into pyruvate and generating small amounts of ATP (energy) and NADH (reducing power). It is a central pathway that produces important precursor metabolites: six-carbon compounds of glucose-6P and fructose-6P and three-carbon compounds of glycerone-P, glyceraldehyde-3P, glycerate-3P, phosphoenolpyruvate, and pyruvate. Acetyl-CoA, another important precursor metabolite, is produced by oxidative decarboxylation of pyruvate. When the enzyme genes of this pathway are examined in completely sequenced genomes, the reaction steps of three-carbon compounds from glycerone-P to pyruvate form a conserved core module, which is found in almost all organisms and which sometimes contains operon structures in bacterial genomes. Gluconeogenesis is a synthesis pathway of glucose from noncarbohydrate precursors. It is essentially a reversal of glycolysis with minor variations of alternative paths.

[Related pathways]
* Citrate cycle (TCA cycle); Pentose phosphate pathway; Starch and sucrose metabolism; Pyruvate metabolism; Propanoate metabolism; Carbon fixation by Calvin cycle
